A KEGG organism pathway
Organism: Acidithiobacillus caldus ATCC 51756 (Prokaryotes > Bacteria > other Pseudomonadota > Acidithiobacillus)
Projected from a reference pathway through KEGG orthologs, so not all of it need apply to this organism.
Only part of this genome's gene assignments is listed here.

## Reactions
alpha-D-Ribose 1,2-cyclic phosphate 5-phosphate => D-Ribose 1,5-bisphosphate. alpha-D-Ribose 1,2-cyclic phosphate 5-phosphate + H2O <=> D-Ribose 1,5-bisphosphate (R10205, EC 3.1.4.55). Catalysed by phosphoribosyl 1,2-cyclic phosphate phosphodiesterase: Acaty_c1939.

Name of this pathway: Phosphonate and phosphinate metabolism - Acidithiobacillus caldus ATCC 51756
KEGG pathway acz00440
Class: Metabolism > Metabolism of other amino acids
